# Nicotinate and nicotinamide metabolism - Neomicrococcus aestuarii
KEGG pathway nae00760
Organism: Neomicrococcus aestuarii (Prokaryotes > Bacteria > Actinomycetota > Neomicrococcus)
Projected from a reference pathway through KEGG orthologs, so not all of it need apply to this organism.
Class: Metabolism > Metabolism of cofactors and vitamins

## NAD biosynthesis, aspartate => quinolinate => NAD (module M00115, complete in this genome)
(1) L-Aspartate => Iminoaspartate. L-Aspartate + Oxygen <=> Iminoaspartate + Hydrogen peroxide (R00481, EC 1.4.3.16). Catalysed by L-aspartate oxidase: BHE16_08790.
(2) Iminoaspartate => Quinolinate. Quinolinate + 2 H2O + Orthophosphate <=> Iminoaspartate + Glycerone phosphate (R04292, EC 2.5.1.72). Catalysed by quinolinate synthase: BHE16_08785.
(3) Quinolinate => Nicotinate D-ribonucleotide. Nicotinate D-ribonucleotide + Diphosphate + CO2 <=> Quinolinate + 5-Phospho-alpha-D-ribose 1-diphosphate (R03348, EC 2.4.2.19). Catalysed by nicotinate-nucleotide pyrophosphorylase (carboxylating): BHE16_08795.
(4) Nicotinate D-ribonucleotide <=> Deamino-NAD+. ATP + Nicotinate D-ribonucleotide <=> Diphosphate + Deamino-NAD+ (R03005, EC 2.7.7.18). Catalysed by nicotinate-nucleotide adenylyltransferase: BHE16_02120.
(5) Deamino-NAD+ => NAD+. ATP + Deamino-NAD+ + Ammonia <=> AMP + Diphosphate + NAD+ (R00189, EC 6.3.1.5). Catalysed by NAD+ synthase: BHE16_07395.

## Further reactions
Maleamate => Maleic acid. Maleic acid + Ammonia <=> Maleamate + H2O (R03540, EC 3.5.1.107). Catalysed by maleamate amidohydrolase: BHE16_06020.
Succinate semialdehyde => Succinate. Succinate semialdehyde + NAD+ + H2O <=> Succinate + NADH + H+ (R00713, EC 1.2.1.16). Catalysed by succinate-semialdehyde dehydrogenase / glutarate-semialdehyde dehydrogenase: BHE16_05060, BHE16_10125.
Succinate semialdehyde => Succinate. Succinate semialdehyde + NADP+ + H2O <=> Succinate + NADPH + H+ (R00714, EC 1.2.1.16, 1.2.1.79). Catalysed by succinate-semialdehyde dehydrogenase / glutarate-semialdehyde dehydrogenase: BHE16_05060, BHE16_10125.
Nicotinate D-ribonucleotide <=> Nicotinate. Nicotinate D-ribonucleotide + Diphosphate + ADP + Orthophosphate <=> Nicotinate + 5-Phospho-alpha-D-ribose 1-diphosphate + ATP + H2O + H+ (R01724, EC 6.3.4.21). Catalysed by nicotinate phosphoribosyltransferase: BHE16_01300.
Nicotinate D-ribonucleotide => Nicotinate D-ribonucleoside. Nicotinate D-ribonucleotide + H2O <=> Nicotinate D-ribonucleoside + Orthophosphate (R03346, EC 3.1.3.5). Catalysed by 5'-nucleotidase: BHE16_06235.
Nicotinate D-ribonucleoside <=> Nicotinate. Nicotinate D-ribonucleoside + Orthophosphate <=> Nicotinate + alpha-D-Ribose 1-phosphate + H+ (R02295, EC 2.4.2.1). Catalysed by purine-nucleoside phosphorylase: BHE16_04815.
Deamino-NAD+ => Nicotinate D-ribonucleotide. Deamino-NAD+ + H2O <=> AMP + Nicotinate D-ribonucleotide (R03004, EC 3.6.1.22). Catalysed by NAD+ diphosphatase: BHE16_00130.
Nicotinamide => Nicotinate. Nicotinamide + H2O <=> Nicotinate + Ammonia (R01268, EC 3.5.1.19). Catalysed by nicotinamidase/pyrazinamidase: BHE16_04620.
NAD+ => Nicotinamide D-ribonucleotide. NAD+ + H2O <=> AMP + Nicotinamide D-ribonucleotide (R00103, EC 3.6.1.22). Catalysed by NAD+ diphosphatase: BHE16_00130.
Nicotinamide D-ribonucleotide <=> NAD+. ATP + Nicotinamide D-ribonucleotide <=> Diphosphate + NAD+ (R00137, EC 2.7.7.18). Catalysed by nicotinate-nucleotide adenylyltransferase: BHE16_02120.
NAD+ => NADP+. ATP + NAD+ <=> ADP + NADP+ (R00104, EC 2.7.1.23). Catalysed by NAD+ kinase: BHE16_03685.
Nicotinamide D-ribonucleotide => Nicotinate D-ribonucleotide. Nicotinamide D-ribonucleotide + H2O <=> Nicotinate D-ribonucleotide + Ammonia (R02322, EC 3.5.1.42). Catalysed by nicotinamide-nucleotide amidase: BHE16_03990, BHE16_07150.
Nicotinamide D-ribonucleotide => Nicotinamide-beta-riboside. Nicotinamide D-ribonucleotide + H2O <=> Nicotinamide-beta-riboside + Orthophosphate (R02323, EC 3.1.3.5). Catalysed by 5'-nucleotidase: BHE16_06235.
Nicotinamide-beta-riboside <=> Nicotinamide. Nicotinamide-beta-riboside + Orthophosphate <=> Nicotinamide + alpha-D-Ribose 1-phosphate (R02294, EC 2.4.2.1). Catalysed by purine-nucleoside phosphorylase: BHE16_04815.

## Modules complete in this genome
NAD biosynthesis, aspartate => quinolinate => NAD (M00115)
